LPS O-antigen biosynthesis in Pseudomonas leptonychotis

Class: Bacterial outer membrane biogenesis. Proteins placed by automatic annotation (unreviewed entries).

Member: dTDP-4-dehydrorhamnose reductase (EC 1.1.1.133). Genes: D8779_16465 (A0A4T1ZVP7), rfbD (D8779_05775, A0A4T1ZZU7)
  dTDP-beta-L-rhamnose + NADP(+) = dTDP-4-dehydro-beta-L-rhamnose + NADPH + H(+) [RHEA:21796]
